CTP biosynthesis via de novo pathway in Aliirhizobium cellulosilyticum

Class: Pyrimidine metabolism. Proteins placed by automatic annotation (unreviewed entries).

Sub-pathway: UDP from UMP (UMPK route)
Step 1 of 1: UMP kinase (EC 2.7.4.22). Genes: pyrH (GGE31_000655, A0A7W4SRZ2)
  UMP + ATP = UDP + ADP [RHEA:24400]

Sub-pathway: CTP from UDP
Step 2 of 2: CTP synthase (glutamine hydrolyzing) (EC 6.3.4.2). Genes: pyrG (GGE31_000537, A0A7W6X8V3)
  UTP + L-glutamine + ATP + H2O = CTP + L-glutamate + ADP + phosphate + 2 H(+) [RHEA:26426]
  L-glutamine + H2O = L-glutamate + NH4(+) [RHEA:15889]
  UTP + NH4(+) + ATP = CTP + ADP + phosphate + 2 H(+) [RHEA:16597]
